# Hedgehog signaling pathway - fly - Panthera uncia (snow leopard)
KEGG pathway puc04341
Organism: Panthera uncia (snow leopard) (Eukaryotes > Animals > Mammals > Carnivora)
Derived from the reference map by orthology, which does not show that the pathway is active here.
Class: Environmental Information Processing > Signal transduction

Hedgehog (Hh) signaling plays essential roles in embryonic development and adult tissue homeostasis. It is first elucidated by genetic studies in Drosophila and the core of the Hh signaling pathway is conserved in evolution. The Hh signaling components include an important complex composed of Cos2, Fu, SuFu and Ci. In the absence of Hh, Ptc inhibits Smo and the complex promotes the formation of the Ci's repressor form CiR. In the presentation of Hh, binding Hh to Ptc relieves Smo repression, which results in Ci's activation and then the increased transcription of Hh target genes in the nucleus.

[Interactions and regulation (reference wiring, genes placed by orthology)]
* 125925310 [PTCH1] inhibits SMO.
* SMURF2/SMURF1 activates 125925310 [PTCH1].
* STK36 inhibits SUFU.
* GRK4/GRK5/GRK6 activates SMO by phosphorylation.
* PRKACB/PRKACA activates SMO by phosphorylation.
* CSNK1A1 group (CSNK1A1, CSNK1G1, CSNK1G2, CSNK1G3, CSNK1E) activates SMO by phosphorylation.

[Genes]
* GSK3B (125921776): glycogen synthase kinase-3 beta isoform X1 [K03083; EC 2.7.11.26]
* 125927344: S-phase kinase-associated protein 1 [K03094]
* SKP1 (125935490): S-phase kinase-associated protein 1 isoform X1 [K03094]
* CUL1 (125930932): cullin-1 [K03347]
* BTRC (125933427): F-box/WD repeat-containing protein 1A isoform X1 [K03362]
* FBXW11 (125934991): F-box/WD repeat-containing protein 11 isoform X1 [K03362]
* RBX1 (125920366): E3 ubiquitin-protein ligase RBX1 [K03868; EC 2.3.2.32]
* CUL3 (125911736): cullin-3 isoform X1 [K03869]
* PRKACB (125912461): cAMP-dependent protein kinase catalytic subunit beta isoform X1 [K04345; EC 2.7.11.11]
* PRKACA (125929088): cAMP-dependent protein kinase catalytic subunit alpha isoform X1 [K04345; EC 2.7.11.11]
* BMP4 (125909500): bone morphogenetic protein 4 isoform X1 [K04662]
* SMURF2 (125927361): E3 ubiquitin-protein ligase SMURF2 [K04678; EC 2.3.2.26]
* SMURF1 (125928540): E3 ubiquitin-protein ligase SMURF1 isoform X1 [K04678; EC 2.3.2.26]
* 125925310: patched 1 [K06225]
* SMO (125930137): smoothened [K06226]
* STK36 (125911177): serine/threonine-protein kinase 36 [K06228; EC 2.7.11.1]
* SUFU (125932915): suppressor of fused [K06229]
* GRK4 (125923923): LOW QUALITY PROTEIN: G protein-coupled receptor kinase 4 [K08291; EC 2.7.11.16]
* GRK5 (125933168): G protein-coupled receptor kinase 5 [K08291; EC 2.7.11.16]
* GRK6 (125934389): G protein-coupled receptor kinase 6 isoform X1 [K08291; EC 2.7.11.16]
* CSNK1A1 (125934572): casein kinase I isoform X1 [K08957; EC 2.7.11.1]
* CSNK1G1 (125908884): casein kinase I isoform X1 [K08958; EC 2.7.11.1]
* CSNK1G2 (125928811): casein kinase I [K08958; EC 2.7.11.1]
* CSNK1G3 (125935447): casein kinase I isoform X1 [K08958; EC 2.7.11.1]
* CSNK1E (125919606): casein kinase I isoform X1 [K08960; EC 2.7.11.1]
* EN1 (125911681): homeobox protein engrailed-1 [K09319]
* SPOPL (125911650): speckle-type POZ protein-like isoform X1 [K10523]
* SPOP (125926433): speckle-type POZ protein isoform X1 [K10523]
* HHAT (125925313): protein-cysteine N-palmitoyltransferase HHAT [K24678; EC 2.3.1.-]
* DISP1 (125925057): protein dispatched 1 [K24680]
